# Other types of O-glycan biosynthesis - Streptomyces deccanensis
KEGG pathway sdec00514
Organism: Streptomyces deccanensis (Prokaryotes > Bacteria > Actinomycetota > Streptomyces)
Derived from the reference map by orthology, which does not show that the pathway is active here.
Class: Metabolism > Glycan biosynthesis and metabolism

O-linked glycosylation is the attachment of monosaccharides to the hydroxyl groups of amino acids, mostly serine and threonine, and is found in eukaryotes, archaea and bacteria. O-glycans exhibit diverse types of modifications where the innermost monosaccharide is N-acetylgalactosamine (map00512), mannose in mammals (map00515), and others (this map) including N-acetylglucosamine, fucose, glucose, galactose, mannose in yeast and arabinose in plants.

Reactions:
Dolichyl phosphate D-mannose + [Protein]-L-serine <=> Dolichyl phosphate + G13027 (R07620, EC 2.4.1.109). Catalysed by dolichyl-phosphate-mannose-protein mannosyltransferase: L3078_19140, L3078_06040.
